LPS lipid A biosynthesis in Streptomyces clavuligerus

Class: Bacterial outer membrane biogenesis. Proteins placed by automatic annotation (unreviewed entries).

Member: UDP-N-acetylglucosamine diphosphorylase (EC 2.7.7.23); glucosamine-1-phosphate N-acetyltransferase (EC 2.3.1.157). Genes: glmU (SCLAV_2243, B5GPR6)
  N-acetyl-alpha-D-glucosamine 1-phosphate + UTP + H(+) = UDP-N-acetyl-alpha-D-glucosamine + diphosphate [RHEA:13509]
  alpha-D-glucosamine 1-phosphate + acetyl-CoA = N-acetyl-alpha-D-glucosamine 1-phosphate + CoA + H(+) [RHEA:13725]
